Peptidoglycan biosynthesis in Ammoniphilus oxalaticus

Class: Cell wall biogenesis. Proteins placed by automatic annotation (unreviewed entries).

Member: D-alanine--D-alanine ligase (EC 6.3.2.4). Genes: ddl (BEP19_06145, A0A419SJ70)
  2 D-alanine + ATP = D-alanyl-D-alanine + ADP + phosphate + H(+) [RHEA:11224]
Member: UDP-N-acetylmuramate dehydrogenase (EC 1.3.1.98). Genes: murB (BEP19_12850, A0A419SH51), murB (BEP19_06745, A0A419SJ94)
  UDP-N-acetyl-alpha-D-muramate + NADP(+) = UDP-N-acetyl-3-O-(1-carboxyvinyl)-alpha-D-glucosamine + NADPH + H(+) [RHEA:12248]
Member: glutamate racemase (EC 5.1.1.3). Genes: murI (BEP19_05330, A0A419SIM0)
  L-glutamate = D-glutamate [RHEA:12813]
Member: UDP-N-acetylmuramoyl-L-alanine--D-glutamate ligase (EC 6.3.2.9). Genes: murD (BEP19_06730, A0A419SJM8)
  UDP-N-acetyl-alpha-D-muramoyl-L-alanine + D-glutamate + ATP = UDP-N-acetyl-alpha-D-muramoyl-L-alanyl-D-glutamate + ADP + phosphate + H(+) [RHEA:16429]
Member: UDP-N-acetylglucosamine 1-carboxyvinyltransferase (EC 2.5.1.7). Genes: murA (BEP19_12495, A0A419SGY1), murA (BEP19_12735, A0A419SH75), murA (BEP19_06750, A0A419SJG8)
  phosphoenolpyruvate + UDP-N-acetyl-alpha-D-glucosamine = UDP-N-acetyl-3-O-(1-carboxyvinyl)-alpha-D-glucosamine + phosphate [RHEA:18681]
Member: UDP-N-acetylmuramate--L-alanine ligase (EC 6.3.2.8). Genes: murC (BEP19_05495, A0A419SIN9)
  UDP-N-acetyl-alpha-D-muramate + L-alanine + ATP = UDP-N-acetyl-alpha-D-muramoyl-L-alanine + ADP + phosphate + H(+) [RHEA:23372]
Member: UDP-N-acetylmuramoyl-L-alanyl-D-glutamate--2,6-diaminopimelate ligase (EC 6.3.2.13). Genes: murE (BEP19_06720, A0A419SJH5)
  UDP-N-acetyl-alpha-D-muramoyl-L-alanyl-D-glutamate + meso-2,6-diaminopimelate + ATP = UDP-N-acetyl-alpha-D-muramoyl-L-alanyl-gamma-D-glutamyl-meso-2,6-diaminopimelate + ADP + phosphate + H(+) [RHEA:23676]
Member: UDP-N-acetylmuramoyl-tripeptide--D-alanyl-D-alanine ligase (EC 6.3.2.10). Genes: murF (BEP19_06150, A0A419SJ52)
  D-alanyl-D-alanine + UDP-N-acetyl-alpha-D-muramoyl-L-alanyl-gamma-D-glutamyl-meso-2,6-diaminopimelate + ATP = UDP-N-acetyl-alpha-D-muramoyl-L-alanyl-gamma-D-glutamyl-meso-2,6-diaminopimeloyl-D-alanyl-D-alanine + ADP + phosphate + H(+) [RHEA:28374]
Member: phospho-N-acetylmuramoyl-pentapeptide-transferase (EC 2.7.8.13). Genes: mraY (BEP19_06725, A0A419SJE3)
  UDP-N-acetyl-alpha-D-muramoyl-L-alanyl-gamma-D-glutamyl-meso-2,6-diaminopimeloyl-D-alanyl-D-alanine + di-trans,octa-cis-undecaprenyl phosphate = di-trans,octa-cis-undecaprenyl diphospho-N-acetyl-alpha-D-muramoyl-L-alanyl-D-glutamyl-meso-2,6-diaminopimeloyl-D-alanyl-D-alanine + UMP [RHEA:28386]
Member: undecaprenyldiphospho-muramoylpentapeptide beta-N-acetylglucosaminyltransferase (EC 2.4.1.227). Genes: murG (BEP19_06740, A0A419SJG9)
  di-trans,octa-cis-undecaprenyl diphospho-N-acetyl-alpha-D-muramoyl-L-alanyl-D-glutamyl-meso-2,6-diaminopimeloyl-D-alanyl-D-alanine + UDP-N-acetyl-alpha-D-glucosamine = di-trans,octa-cis-undecaprenyl diphospho-[N-acetyl-alpha-D-glucosaminyl-(1->4)]-N-acetyl-alpha-D-muramoyl-L-alanyl-D-glutamyl-meso-2,6-diaminopimeloyl-D-alanyl-D-alanine + UDP + H(+) [RHEA:31227]
Other members. Genes: BEP19_13400 (A0A419SF19), BEP19_11535 (A0A419SGF1), BEP19_13350 (A0A419SHD6), murJ (BEP19_05195, A0A419SIP5), BEP19_01585 (A0A419SMX9), BEP19_01480 (A0A419SN22), BEP19_02575 (A0A419SNG9)
